superpathway of chorismate metabolism in Photobacterium phosphoreum
Subsystem of Photobacterium_phosphoreum_A38_bc82_testmultiplegenomes (TheMEMOLab/SalmonMicrobialGenomeAtlas_SMGA), a genome-scale metabolic model of Photobacterium phosphoreum. It holds 5 reactions and 4 genes.
The model file names no subsystems; reactions are grouped by the subsystem or pathway that their identifiers have in BiGG, VMH, KEGG or MetaCyc, so a group may be only a fragment of its pathway.

reaction | equation | compartment | EC | gene rule | PMID
GTP 7 8 8 9 dihydrolase | H2O + GTP -> H+ + Formate + 2-Amino-4-hydroxy-6-(erythro-1,2,3-trihydroxypropyl)dihydropteridine triphosphate | cytosol | 3.5.4.16 | Photobacterium_phosphoreum_A38_bc82__testmultiplegenomes.RAST.CDS.835 | -
1 4 dihydroxy 2 naphthoate octaprenyltransferase | 1,4-Dihydroxy-2-naphthoate + All-trans-Octaprenyl diphosphate -> Diphosphate + CO2 + 2-Demethylmenaquinol 8 | cytosol | 2.5.1.74 | Photobacterium_phosphoreum_A38_bc82__testmultiplegenomes.RAST.CDS.2652 | -
ADOMET DMK METHYLTRANSFER RXNc | S-Adenosyl-L-methionine + 2-Demethylmenaquinol 8 <-> H+ + S-Adenosyl-L-homocysteine + Menaquinol 8 | cytosol | 2.1.1.163 | Photobacterium_phosphoreum_A38_bc82__testmultiplegenomes.RAST.CDS.2343 | -
5 demethylubiquinone 8 methyltransferase | S-Adenosyl-L-methionine + 2-Octaprenyl-3-methyl-5-hydroxy-6-methoxy-1,4-benzoquinol <-> H+ + S-Adenosyl-L-homocysteine + Ubiquinol-8 | cytosol | 2.1.1.64 | Photobacterium_phosphoreum_A38_bc82__testmultiplegenomes.RAST.CDS.1231 | -
2 OCTAPRENYL METHOXY BENZOQ METH RXNc | S-Adenosyl-L-methionine + 2-Octaprenyl-6-methoxy-1,4-benzoquinol <-> H+ + S-Adenosyl-L-homocysteine + 2-Octaprenyl-3-methyl-6-methoxy- 1,4-benzoquinol | cytosol | 2.1.1.201 | Photobacterium_phosphoreum_A38_bc82__testmultiplegenomes.RAST.CDS.2343 | -

Genes: Photobacterium_phosphoreum_A38_bc82__testmultiplegenomes.RAST.CDS.835, Photobacterium_phosphoreum_A38_bc82__testmultiplegenomes.RAST.CDS.2343, Photobacterium_phosphoreum_A38_bc82__testmultiplegenomes.RAST.CDS.2652, Photobacterium_phosphoreum_A38_bc82__testmultiplegenomes.RAST.CDS.1231